# Phenylalanine, tyrosine and tryptophan biosynthesis - Kurthia zopfii
KEGG pathway kzo00400
Organism: Kurthia zopfii (Prokaryotes > Bacteria > Bacilli > Kurthia)
Genes are placed on KEGG's reference pathway by orthology. The organism may not use every step.
Class: Metabolism > Amino acid metabolism

[Shikimate pathway, phosphoenolpyruvate + erythrose-4P => chorismate (module M00022, complete in this genome)]
1) Phosphoenolpyruvate + D-Erythrose 4-phosphate => 2-Dehydro-3-deoxy-D-arabino-heptonate 7-phosphate. Phosphoenolpyruvate + D-Erythrose 4-phosphate + H2O <=> 2-Dehydro-3-deoxy-D-arabino-heptonate 7-phosphate + Orthophosphate (R01826, EC 2.5.1.54). Catalysed by 3-deoxy-7-phosphoheptulonate synthase / chorismate mutase: aroA (NCTC404_02892).
2) 2-Dehydro-3-deoxy-D-arabino-heptonate 7-phosphate => 3-Dehydroquinate. 2-Dehydro-3-deoxy-D-arabino-heptonate 7-phosphate <=> 3-Dehydroquinate + Orthophosphate (R03083, EC 4.2.3.4). Catalysed by 3-dehydroquinate synthase: aroB (NCTC404_01708).
3) 3-Dehydroquinate <=> 3-Dehydroshikimate. 3-Dehydroquinate <=> 3-Dehydroshikimate + H2O (R03084, EC 4.2.1.10). Catalysed by 3-dehydroquinate dehydratase II: yqhS (NCTC404_02416).
4) 3-Dehydroshikimate <=> Shikimate. Shikimate + NADP+ <=> 3-Dehydroshikimate + NADPH + H+ (R02413, EC 1.1.1.25). Catalysed by shikimate dehydrogenase: aroE (NCTC404_02557).
5) Shikimate => Shikimate 3-phosphate. ATP + Shikimate <=> ADP + Shikimate 3-phosphate (R02412, EC 2.7.1.71). Catalysed by shikimate kinase: aroK (NCTC404_02437).
6) Shikimate 3-phosphate <=> 5-O-(1-Carboxyvinyl)-3-phosphoshikimate. Phosphoenolpyruvate + Shikimate 3-phosphate <=> Orthophosphate + 5-O-(1-Carboxyvinyl)-3-phosphoshikimate (R03460, EC 2.5.1.19). Catalysed by 3-phosphoshikimate 1-carboxyvinyltransferase: aroA1 (NCTC404_01712).
7) 5-O-(1-Carboxyvinyl)-3-phosphoshikimate => Chorismate. 5-O-(1-Carboxyvinyl)-3-phosphoshikimate <=> Chorismate + Orthophosphate (R01714, EC 4.2.3.5). Catalysed by chorismate synthase: aroF (NCTC404_01707).

[Phenylalanine biosynthesis, chorismate => phenylpyruvate => phenylalanine (module M00024, partly present)]
1) Chorismate <=> Prephenate (R01715, EC 5.4.99.5). Catalysed by chorismate mutase: aroH (NCTC404_01709); chorismate mutase: NCTC404_02639; 3-deoxy-7-phosphoheptulonate synthase / chorismate mutase: aroA.
2) Prephenate => Phenylpyruvate. Prephenate <=> Phenylpyruvate + H2O + CO2 (R01373, EC 4.2.1.51). Catalysed by prephenate dehydratase: pheA (NCTC404_02638).
3) Phenylpyruvate <=> L-Phenylalanine. L-Phenylalanine + 2-Oxoglutarate <=> Phenylpyruvate + L-Glutamate (R00694, EC 2.6.1.9). Catalysed by histidinol-phosphate aminotransferase: hisC (NCTC404_01710).

[Tyrosine biosynthesis, chorismate => HPP => tyrosine (module M00025, partly present)]
1) Chorismate <=> Prephenate. Reaction R01715 (aroH, NCTC404_02639, aroA), as in step 1 of module M00024.
2) Prephenate <=> 3-(4-Hydroxyphenyl)pyruvate. Prephenate + NAD+ <=> 3-(4-Hydroxyphenyl)pyruvate + CO2 + NADH + H+ (R01728, EC 1.3.1.12). Catalysed by prephenate dehydrogenase: tyrC (NCTC404_01711).
3) 3-(4-Hydroxyphenyl)pyruvate <=> L-Tyrosine. L-Tyrosine + 2-Oxoglutarate <=> 3-(4-Hydroxyphenyl)pyruvate + L-Glutamate (R00734, EC 2.6.1.9). Catalysed by histidinol-phosphate aminotransferase: hisC.

[Further reactions]
Chorismate => Anthranilate. Chorismate + Ammonia <=> Anthranilate + Pyruvate + H2O (R00985, EC 4.1.3.27). Catalysed by anthranilate synthase component I: trpE (NCTC404_02186); anthranilate synthase component II: pabA (NCTC404_02185).
Chorismate => Anthranilate. Chorismate + L-Glutamine <=> Anthranilate + Pyruvate + L-Glutamate (R00986, EC 4.1.3.27). Catalysed by anthranilate synthase component I: trpE; anthranilate synthase component II: pabA.
L-Arogenate => L-Phenylalanine. L-Arogenate <=> L-Phenylalanine + H2O + CO2 (R00691, EC 4.2.1.51). Catalysed by prephenate dehydratase: pheA.

[Compounds on the reference map, across all species]
Phosphoenolpyruvate; L-Tryptophan; L-Phenylalanine; L-Tyrosine; Anthranilate; 5-Phospho-alpha-D-ribose 1-diphosphate; Phenylpyruvate; 3,4-Dihydroxybenzoate; Chorismate; Prephenate; D-Erythrose 4-phosphate; Quinate; D-Fructose 1,6-bisphosphate; L-Aspartate 4-semialdehyde; Indole; Shikimate; 3-Hydroxybenzoate; L-Arogenate; 3-Dehydroquinate; D-Fructose 1-phosphate; 3-(4-Hydroxyphenyl)pyruvate; 5-O-(1-Carboxyvinyl)-3-phosphoshikimate; 1-(2-Carboxyphenylamino)-1-deoxy-D-ribulose 5-phosphate; 3-Dehydroshikimate; Shikimate 3-phosphate; Indoleglycerol phosphate; N-(5-Phospho-D-ribosyl)anthranilate; 2-Dehydro-3-deoxy-D-arabino-heptonate 7-phosphate; 6-Deoxy-5-ketofructose 1-phosphate; 2-Amino-3,7-dideoxy-D-threo-hept-6-ulosonic acid; L-Homophenylalanine; 2-Oxo-4-phenylbutyric acid; 2-Benzylmalic acid; 3-Benzylmalic acid; (4R,5R)-4,5-Dihydroxycyclohexa-1(6),2-diene-1-carboxylate

[Modules complete in this genome]
Shikimate pathway, phosphoenolpyruvate + erythrose-4P => chorismate (M00022)

[Related pathways]
Glycolysis / Gluconeogenesis; Pentose phosphate pathway; Ubiquinone and other terpenoid-quinone biosynthesis; Tyrosine metabolism; Phenylalanine metabolism; Benzoate degradation; Tryptophan metabolism; Carbon fixation by Calvin cycle; Folate biosynthesis
